Organism: Candidatus Methylomirabilis lanthanidiphila. Proteins placed by automatic annotation (unreviewed entries).

Sub-pathway: 7,8-dihydrofolate from 2-amino-4-hydroxy-6-hydroxymethyl-7,8-dihydropteridine diphosphate and 4-aminobenzoate
Step 1 of 2: dihydropteroate synthase (EC 2.5.1.15). Genes: MELA_01198 (A0A564ZHR4)
  (7,8-dihydropterin-6-yl)methyl diphosphate + 4-aminobenzoate = 7,8-dihydropteroate + diphosphate [RHEA:19949]

Not placed at a step:
Other members. Genes: folK (MELA_00535, A0A564ZFS1)

Pathway: tetrahydrofolate biosynthesis (cofactor biosynthesis) in Candidatus Methylomirabilis lanthanidiphila.
